# RNA processing > RNA surveillance > exosome complex > EXO9 core complex > component RRP4

Organism: Ananas comosus
Source: MapMan bin assignment (PLAZA 5.0)

Genes assigned to this bin (3):
- Aco013951
- Aco022590
- Aco022592

Identifier: 16.4.1.1.7
Parent bin: RNA processing > RNA surveillance > exosome complex > EXO9 core complex
